Shoot gravitropism: development, growth, and architecture of shoot in response to gravity

Organism: Brachypodium distachyon
Source: Plant Reactome R-BDI-9924422; GO: gravitropism (GO:0009630)

Inferred computationally, by protein orthology, from the curated rice pathway; names of forms and residue numbers follow that pathway's proteins.

Part of: Gravitropism under normal or artificial gravity environments
Child pathways:
- Gravity sensing and statolith sedimentation
- Strigolactone signaling
- Strigolactone-mediated axillary bud dormancy and suppression of tillering
- Shoot (tiller) formation and regulation of tiller angle
- Regulation of lemma joint development and leaf angle by cytokinin

Participating genes (sub-pathways included) (38): BRADI_5g17770v3, LOC100820935, LOC100820944, LOC100822197, LOC100822621, LOC100824474, LOC100825245, LOC100825431, LOC100825861, LOC100829838, LOC100829933, LOC100831687, LOC100831734, LOC100832352, LOC100832687, LOC100832807, LOC100834097, LOC100834512, LOC100835618, LOC100835760, LOC100836792, LOC100836919, LOC100836973, LOC100836994, LOC100837669, LOC100838570, LOC100838941, LOC100839531, LOC100840222, LOC100840731, LOC100842344, LOC100842832, LOC100844358, LOC100845194, LOC100845393, LOC100845733, LOC100845851, LOC106866458